One subsystem of AGORA2 Brevundimonas subvibrioides ATCC 15264, a genome-scale metabolic model of Brevundimonas subvibrioides ATCC 15264, version 2.01: 13 reactions and 9 genes.

1. L-aspartate oxidase, EC 1.4.3.16
   L-aspartate + H2O + O2 → Hydrogen peroxide + Ammonium + Oxaloacetate  (cytosol)
   Genes: BRESU_RS04810

2. L-aspartate oxidase, EC 1.4.3.16
   L-aspartate + Fumarate → H+ + Iminoaspartate + Succinate  (cytosol)

3. quinolinate synthase, EC 4.1.99.-
   Dihydroxyacetone phosphate + Iminoaspartate → 2 H2O + phosphate + quinolinate(2-)  (cytosol)
   Genes: BRESU_RS04800

4. Nicotinate-Nucleotide Diphosphorylase (Carboxylating), EC 2.4.2.19
   2 H+ + 5-Phospho-alpha-D-ribose 1-diphosphate + quinolinate(2-) → CO2 + Nicotinate D-ribonucleotide + Diphosphate  (cytosol)
   Genes: BRESU_RS04815

5. Nicotinate-Nucleotide Adenylyltransferase, EC 2.7.7.1, 2.7.7.18
   ATP + H+ + Nicotinate D-ribonucleotide → Deamino-NAD+ + Diphosphate  (cytosol)
   Genes: BRESU_RS00720

6. NAD synthase (nh3), EC 6.3.1.5, 6.3.5.1
   ATP + Deamino-NAD+ + Ammonium → AMP + H+ + NAD+ + Diphosphate  (cytosol)
   Genes: BRESU_RS01635

7. NAD Synthase (Glutamine-Hydrolysing), EC 6.3.5.1
   ATP + Deamino-NAD+ + L-glutamine + H2O → AMP + L-glutamate + H+ + NAD+ + Diphosphate  (cytosol)
   Genes: BRESU_RS01635

8. Nicotinate-nucleotide dimethylbenzimidazole phosphoribosyltransferase, EC 2.4.2.21
   5,6-Dimethylbenzimidazole + Nicotinate D-ribonucleotide → N1-(5-Phospho-alpha-D-ribosyl)-5,6-dimethylbenzimidazole + H+ + Nicotinate  (cytosol)

9. NAPRTase, EC 2.4.2.11
   H+ + Nicotinate + 5-Phospho-alpha-D-ribose 1-diphosphate → Nicotinate D-ribonucleotide + Diphosphate  (cytosol)

10. L-aspartate oxidase, EC 1.4.3.16
   L-aspartate + O2 → Hydrogen peroxide + H+ + Iminoaspartate  (cytosol)
   Genes: BRESU_RS04810

11. NAD Kinase, EC 2.7.1.23
   ATP + NAD+ → ADP + H+ + NADP+  (cytosol)
   Genes: BRESU_RS07295

12. NAD kinase (dTTP), EC 2.7.1.23
   dTTP + NAD+ → dTDP + H+ + NADP+  (cytosol)
   Genes: BRESU_RS07295

13. NAD(P) transhydrogenase (B-specific), EC 1.6.1.1
   NAD+ + NADPH ⇌ NADH + NADP+  (cytosol)
   Genes: (BRESU_RS14850 or BRESU_RS14840) or BRESU_RS14825

Genes: BRESU_RS04810, BRESU_RS07295, BRESU_RS01635, BRESU_RS00720, BRESU_RS04815, BRESU_RS04800, BRESU_RS14850, BRESU_RS14840, BRESU_RS14825

Subsystem: NAD metabolism